Gut microbiome atlas model msp_0304: Reactions with no subsystem (part 1 of 3)
Organism: unclassified Bacteroidales [Alistipes] sp. CAG:514 (metagenomic species pangenome msp_0304)
447 reactions.

1. Triphosphate phosphohydrolase (rxn00106), EC 3.6.1.25, 3.6.1.1
   Phosphate + PPi -> H2O + Triphosphate  (cytosol)

2. adenylate kinase (Inorganic triphosphate) (rxn10052), EC 2.7.4.3
   AMP + H+ + Triphosphate <-> ADP + PPi  (cytosol)

3. Adenosine 3',5'-bisphosphate 3'(2')-phosphohydrolase (rxn00137), EC 3.1.3.7
   H2O + Adenosine 3-5-bisphosphate -> Phosphate + AMP + H+  (cytosol)

4. S-Adenosyl-L-homocysteine aminohydrolase (rxn00142), EC 3.5.4.28
   NH3 + S-Inosyl-L-homocysteine -> H2O + S-Adenosyl-homocysteine + H+  (cytosol)

5. uroporphyrinogen methyltransferase (rxn09557), EC 2.1.1.107
   2 S-Adenosyl-L-methionine + UroporphyrinogenIII <-> 2 S-Adenosyl-homocysteine + 4 H+ + Sirohydrochlorin  (cytosol)

6. sirohydrochlorin ferrochelatase (rxn12221)
   Fe2+ + Sirohydrochlorin <-> 2 H+ + Siroheme  (cytosol)

7. Biomass_Bacteria
   54.613 H2O + 59.98 ATP + 0.001787 NAD + 4.5e-05 NADH + 0.000335 NADPH + 0.000112 NADP + 0.000168 CoA + 0.01128 NH3 + 0.000223 FAD + 0.000223 Pyridoxal phosphate + 0.000223 S-Adenosyl-L-methionine + 0.000279 Acetyl-CoA + 0.2557 L-Glutamate + 0.000223 Heme + 0.003008 Mn2+ + 0.5953 Glycine + 0.003008 Zn2+ + 0.4991 L-Alanine + 0.2091 GTP + 0.3334 L-Lysine + 0.2342 L-Aspartate + 0.000223 GSH + 0.00376 Sulfate + 0.2874 L-Arginine + 0.1298 CTP + 0.2557 L-Glutamine + 0.2097 L-Serine + 0.000223 TPP + 0.003008 Cu2+ + 0.1493 L-Methionine + 0.1401 UTP + 0.004512 Ca2+ + 0.05523 L-Tryptophan + 0.18 L-Phenylalanine + 0.134 L-Tyrosine + 3.1e-05 Malonyl-CoA + 9.8e-05 Succinyl-CoA + 0.08899 L-Cysteine + 0.000223 Tetrahydrofolate + 0.004512 Cl- + 0.4378 L-Leucine + 0.02481 dATP + 0.03327 Putrescine + 0.0921 L-Histidine + 0.000223 5-10-Methylenetetrahydrofolate + 0.2148 L-Proline + 0.2342 L-Asparagine + 0.003008 Co2+ + 0.4119 L-Valine + 0.2465 L-Threonine + 0.000223 10-Formyltetrahydrofolate + 0.000223 Chorismate + 0.000223 Riboflavin + 0.02561 dGTP + 0.007519 Mg + 0.006744 Spermidine + 0.2823 L-Isoleucine + 0.000223 5-Methyltetrahydrofolate + 0.02561 dCTP + 0.02481 TTP + 0.000223 Siroheme + 5.5e-05 Bactoprenyl diphosphate + 0.006767 Fe2+ + 0.006767 fe3 + 0.001345 two linked disacharide tripeptide murein units (uncrosslinked, middle of chain) + 0.000605 two disacharide linked murein units, tripeptide crosslinked tetrapeptide (A2pm->D-ala) (middle of chain) + 0.005381 two linked disacharide tetrapeptide murein units (uncrosslinked, middle of chain) + 0.005448 two disacharide linked murein units, tetrapeptide corsslinked tetrapeptide (A2pm->D-ala) (middle of chain) + 0.000673 three disacharide linked murein units (tetrapeptide crosslinked tetrapeptide (A2pm->D-ala) & tetrapeptide corsslinked tetrapeptide (A2pm->D-ala)) (middle of chain) -> 59.81 ADP + 58.8062 Phosphate + 0.7498 PPi + 59.81 H+ + Biomass  (cytosol)

8. Acetyl-CoA:glycine C-acetyltransferase (rxn00273), EC 2.3.1.29
   CoA + 2-Amino-acetoacetate -> Acetyl-CoA + Glycine  (cytosol)

9. Acetyl-CoA:citrate CoA-transferase (rxn00972), EC 2.8.3.10
   Acetyl-CoA + Citrate <-> Acetate + (3S)-Citryl-CoA  (cytosol)

10. Acetyl-CoA:maltose O-acetyltransferase (rxn01133), EC 2.3.1.79
   Acetyl-CoA + Maltose -> CoA + Acetyl-maltose  (cytosol)

11. Acyl-CoA:beta-D-galactoside 6-acetyltransferase (rxn06190), EC 2.3.1.18
   Acetyl-CoA + beta-D-Galactoside -> CoA + 6-Acetyl-beta-D-galactoside  (cytosol)

12. Acetyl-CoA:carbon-dioxide ligase (ADP-forming) (rxn06673), EC 6.4.1.2
   Acetyl-CoA + Carboxybiotin-carboxyl-carrier protein -> Malonyl-CoA + Holo-[carboxylase]  (cytosol)

13. Acetyl-CoA:heparan-alpha-D-glucosaminide N-acetyltransferase (rxn06699), EC 2.3.1.78
   Acetyl-CoA + Heparan sulfate alpha-D-glucosaminide <-> CoA + Heparan sulfate N-acetyl-alpha-D-glucosaminide  (cytosol)

14. D-glucose O-acetyltransferase (rxn08607), EC 2.3.1.79
   Acetyl-CoA + D-Glucose -> CoA + 6-Acetyl-D-glucose  (cytosol)

15. acetyl-CoA:phosphinothricin N-acetyltransferase (rxn14279), EC 2.3.1.183
   Acetyl-CoA + Phosphinothricin <-> CoA + N-Acetylphinothricin  (cytosol)

16. Glycodeoxycholate amidohydrolase (rxn03094), EC 3.5.1.24
   H2O + Glycodeoxycholate <-> Glycine + Deoxycholate  (cytosol)

17. glycine-cleavage complex (lipoamide), mitochondrial (rxn09499), EC 1.4.4.2
   Glycine + H+ + Lipoamide <-> CO2 + S-aminomethyldihydrolipoamide  (cytosol)

18. glycine-cleavage system (lipoamide) irreversible, mitochondrial (rxn09498), EC 2.1.2.10
   Tetrahydrofolate + S-aminomethyldihydrolipoamide <-> NH3 + 5-10-Methylenetetrahydrofolate + Dihydrolipoamide  (cytosol)

19. 5-Methyltetrahyfrofolate:(acceptor) oxidoreductase (rxn00909), EC 1.5.1.20, 1.7.99.5
   5-10-Methylenetetrahydrofolate + FADH2 <-> FAD + 5-Methyltetrahydrofolate  (cytosol)

20. TMDSf (rxn11007), EC 2.1.1.45
   5-10-Methylenetetrahydrofolate + dUMP + FMNH2 <-> FMN + Tetrahydrofolate + dTMP  (cytosol)

21. PDH2 (rxn10951), EC 1.2.7.1
   CoA + Pyruvate + FMN + H+ -> CO2 + Acetyl-CoA + FMNH2  (cytosol)

22. 5,6,7,8-Tetrahydrofolate:NAD+ oxidoreductase (rxn00685), EC 1.5.1.3
   NAD + Tetrahydrofolate -> NADH + 3 H+ + Folate  (cytosol)

23. 5,6,7,8-Tetrahydrofolate:NADP+ oxidoreductase (rxn00687), EC 1.5.1.3
   NADP + Tetrahydrofolate -> NADPH + 3 H+ + Folate  (cytosol)

24. Dihydrolipoamide:NAD+ oxidoreductase (rxn01241), EC 1.8.1.4
   NAD + Dihydrolipoamide <-> NADH + H+ + Lipoamide  (cytosol)

25. 3-methyl-2-oxobutanoate:[dihydrolipoyllysine-residue (rxn01244), EC 1.2.4.4
   H+ + 3-Methyl-2-oxobutanoate + Lipoamide -> CO2 + S-(2-Methylpropionyl)-dihydrolipoamide  (cytosol)

26. 4-methyl-2-oxopentanoate:[dihydrolipoyllysine-residue (rxn01245), EC 1.2.4.4
   H+ + 4MOP + Lipoamide -> CO2 + S-(3-Methylbutanoyl)-dihydrolipoamide  (cytosol)

27. (S)-3-Methyl-2-oxopentanoate:[dihydrolipoyllysine-residue (rxn02950), EC 1.2.4.4
   H+ + Lipoamide + 3MOP -> CO2 + S-(2-Methylbutanoyl)-dihydrolipoamide  (cytosol)

28. 4-methyl-2-oxopentanoate:[dihydrolipoyllysine-residue (rxn06031), EC 1.2.4.4
   H+ + 4MOP + Lipoamide -> CO2 + S-(3-Methylbutanoyl)-dihydrolipoamide-E  (cytosol)

29. (S)-3-Methyl-2-oxopentanoate:[dihydrolipoyllysine-residue (rxn06621), EC 1.2.4.4
   H+ + Lipoamide + 3MOP -> CO2 + S-(2-Methylbutanoyl)-dihydrolipoamide-E  (cytosol)

30. Taurodeoxycholate amidohydrolase (rxn03095), EC 3.5.1.24
   H2O + Taurodeoxycholate <-> Taurine + Deoxycholate  (cytosol)

31. D-Mannitol-1-phosphate:NAD+ 5-oxidoreductase (rxn00546), EC 1.1.1.17
   NAD + D-mannitol-1-phosphate <-> NADH + H+ + D-fructose-6-phosphate  (cytosol)

32. Pyrophosphate:D-fructose-6-phosphate 1-phosphotransferase (rxn00551), EC 2.7.1.90
   PPi + D-fructose-6-phosphate -> Phosphate + H+ + D-fructose-1,6-bisphosphate  (cytosol)

33. CTP:D-fructose-6-phosphate 1-phosphotransferase (rxn00554), EC 2.7.1.11
   CTP + D-fructose-6-phosphate -> CDP + D-fructose-1,6-bisphosphate  (cytosol)

34. UTP:D-fructose-6-phosphate 1-phosphotransferase (rxn00556), EC 2.7.1.11
   UTP + D-fructose-6-phosphate -> UDP + D-fructose-1,6-bisphosphate  (cytosol)

35. ITP:D-fructose-6-phosphate 1-phosphotransferase (rxn00557), EC 2.7.1.11
   ITP + D-fructose-6-phosphate -> IDP + D-fructose-1,6-bisphosphate  (cytosol)

36. adentylate kinase (ITP) (rxn08067), EC 2.7.4.3
   AMP + ITP <-> ADP + IDP  (cytosol)

37. D-Glucose-6-phosphate ketol-isomerase (rxn00558), EC 5.3.1.9
   D-glucose-6-phosphate <-> D-fructose-6-phosphate  (cytosol)

38. D-Mannose-6-phosphate ketol-isomerase (rxn00559), EC 5.3.1.8
   D-mannose-6-phosphate <-> D-fructose-6-phosphate  (cytosol)

39. ATP:D-fructose 6-phosphotransferase (rxn00547), EC 2.7.1.1, 2.7.1.4
   ATP + D-Fructose -> ADP + D-fructose-6-phosphate  (cytosol)

40. trans-1,2-dihydrobenzene-1,2-diol:NADP+ oxidoreductase (rxn00585), EC 1.3.1.20
   NADP + trans-1,2-Dihydrobenzene-1,2-diol -> NADPH + H+ + Catechol  (cytosol)

41. Glycerophosphodiester glycerophosphohydrolase (rxn00622), EC 3.1.4.46
   H2O + Glycerophosphodiester -> Alcohol + Glycerol-3-phosphate  (cytosol)

42. thiol-containing-reductant:hydroperoxide oxidoreductase (rxn12013), EC 1.11.1.15
   H2O + Alcohol + R-S-S-R -> 2 RSH + ROOH  (cytosol)

43. thiol-containing-reductant:hydroperoxide oxidoreductase (rxn07199), EC 1.11.1.15
   2 RSH + ROOH <-> H2O + ROH + R-S-S-R  (cytosol)

44. G3POA_BS (rxn05269), EC 2.3.1.15
   Glycerol-3-phosphate + 0.1 Palmitoyl-CoA + 0.03 strcoa + 0.03 Myristoyl-CoA + 0.07 fa11coa + 0.17 fa12coa + 0.01 fa1coa + 0.2 fa3coa + 0.34 fa4coa + 0.05 fa6coa <-> CoA + 0.01 1ag3p_BS  (cytosol)

45. glycerol-3-phosphate O-acyltransferase (rxn10410), EC 2.3.1.15
   Glycerol-3-phosphate + 0.1 Palmitoyl-CoA + 0.03 strcoa + 0.03 Myristoyl-CoA + 0.07 Iso-C17:0 CoA + 0.17 Anteiso-C17:0 CoA + 0.01 Iso-C14:0 CoA + 0.2 Iso-C15:0 CoA + 0.34 Anteiso-C15:0 CoA + 0.05 Iso-C16:0 CoA <-> CoA + 0.01 1ag3p_BS  (cytosol)

46. glycerol-3-phosphate acyltransferase (C12:0) (rxn08546), EC 2.3.1.15
   Glycerol-3-phosphate + Dodecanoyl-ACP -> ACP + 1-dodecanoyl-sn-glycerol 3-phosphate  (cytosol)

47. 1-tetradec-7-enoyl-sn-glycerol 3-phosphate O-acyltransferase (n-C14:1) (rxn08085), EC 2.3.1.51
   Tetradecenoyl-ACP + 1-tetradec-7-enoyl-sn-glycerol 3-phosphate <-> ACP + 1,2-ditetradec-7-enoyl-sn-glycerol 3-phosphate  (cytosol)

48. 1-octadec-7-enoyl-sn-glycerol 3-phosphate O-acyltransferase (n-C18:1) (rxn08089), EC 2.3.1.51
   Octadecenoyl-ACP + 1-octadec-11-enoyl-sn-glycerol 3-phosphate <-> ACP + 1,2-dioctadec-11-enoyl-sn-glycerol 3-phosphate  (cytosol)

49. glycerol-3-phosphate acyltransferase (C14:1) (rxn08548), EC 2.3.1.15
   Glycerol-3-phosphate + Tetradecenoyl-ACP <-> ACP + 1-tetradec-7-enoyl-sn-glycerol 3-phosphate  (cytosol)

50. glycerol-3-phosphate acyltransferase (C18:1) (rxn08552), EC 2.3.1.15
   Glycerol-3-phosphate + Octadecenoyl-ACP <-> ACP + 1-octadec-11-enoyl-sn-glycerol 3-phosphate  (cytosol)

51. Lysophospholipase L1 (2-acylglycerophosphotidate, n-C18:1) (periplasm) (rxn08802), EC 3.1.1.5
   H2O + 1-octadec-11-enoyl-sn-glycerol 3-phosphate -> H+ + Glycerol-3-phosphate + octadecenoate  (cytosol)

52. glycerol-3-phosphate acyltransferase (C14:0) (rxn08547), EC 2.3.1.15
   Glycerol-3-phosphate + Myristoyl-ACP -> ACP + 1-tetradecanoyl-sn-glycerol 3-phosphate  (cytosol)

53. 1-tetradecanoyl-sn-glycerol 3-phosphate O-acyltransferase (n-C14:0) (rxn08084), EC 2.3.1.51
   Myristoyl-ACP + 1-tetradecanoyl-sn-glycerol 3-phosphate -> ACP + 1,2-ditetradecanoyl-sn-glycerol 3-phosphate  (cytosol)

54. CDP-diacylglycerol synthetase (n-C14:0) (rxn08307), EC 2.7.7.41
   CTP + 1,2-ditetradecanoyl-sn-glycerol 3-phosphate <-> PPi + CDP-1,2-ditetradecanoylglycerol  (cytosol)

55. Phosphatidylserine syntase (n-C14:0) (rxn09206), EC 2.7.8.8
   L-Serine + CDP-1,2-ditetradecanoylglycerol -> CMP + H+ + phosphatidylserine ditetradecanoyl  (cytosol)

56. Phosphatidylserine decarboxylase (n-C14:0) (rxn09198), EC 4.1.1.65
   2 H+ + phosphatidylserine ditetradecanoyl <-> CO2 + phosphatidylethanolamine ditetradecanoyl  (cytosol)

57. Lysophospholipase L1 (2-acylglycerophosphotidate, n-C14:0) (periplasm) (rxn08797), EC 3.1.1.5
   H2O + 1-tetradecanoyl-sn-glycerol 3-phosphate -> H+ + Glycerol-3-phosphate + Myristic acid  (cytosol)

58. glycerol-3-phosphate acyltransferase (C16:0) (rxn08549), EC 2.3.1.15
   Glycerol-3-phosphate + Palmitoyl-ACP -> ACP + 1-hexadecanoyl-sn-glycerol 3-phosphate  (cytosol)

59. 1-hexadecanoyl-sn-glycerol 3-phosphate O-acyltransferase (n-C16:0) (rxn08086), EC 2.3.1.51
   Palmitoyl-ACP + 1-hexadecanoyl-sn-glycerol 3-phosphate -> ACP + 1,2-dihexadecanoyl-sn-glycerol 3-phosphate  (cytosol)

60. CDP-diacylglycerol synthetase (n-C16:0) (rxn08309), EC 2.7.7.41
   CTP + 1,2-dihexadecanoyl-sn-glycerol 3-phosphate <-> PPi + CDP-1,2-dihexadecanoylglycerol  (cytosol)

61. Phosphatidylserine syntase (n-C16:0) (rxn09208), EC 2.7.8.8
   L-Serine + CDP-1,2-dihexadecanoylglycerol -> CMP + H+ + phosphatidylserine dihexadecanoyl  (cytosol)

62. Phosphatidylserine decarboxylase (n-C16:0) (rxn09200), EC 4.1.1.65
   2 H+ + phosphatidylserine dihexadecanoyl <-> CO2 + phosphatidylethanolamine dihexadecanoyl  (cytosol)

63. Lysophospholipase L1 (2-acylglycerophosphotidate, n-C16:0) (periplasm) (rxn08799), EC 3.1.1.5
   H2O + 1-hexadecanoyl-sn-glycerol 3-phosphate -> H+ + Glycerol-3-phosphate + Palmitate  (cytosol)

64. glycerol-3-phosphate acyltransferase (C16:1) (rxn08550), EC 2.3.1.15
   Glycerol-3-phosphate + Hexadecenoyl-ACP -> ACP + 1-hexadec-9-enoyl-sn-glycerol 3-phosphate  (cytosol)

65. 1-hexadec-7-enoyl-sn-glycerol 3-phosphate O-acyltransferase (n-C16:1) (rxn08087), EC 2.3.1.51
   Hexadecenoyl-ACP + 1-hexadec-9-enoyl-sn-glycerol 3-phosphate -> ACP + 1,2-dihexadec-9-enoyl-sn-glycerol 3-phosphate  (cytosol)

66. CDP-diacylglycerol synthetase (n-C16:1) (rxn08310), EC 2.7.7.41
   CTP + 1,2-dihexadec-9-enoyl-sn-glycerol 3-phosphate <-> PPi + CDP-1,2-dihexadec-9-enoylglycerol  (cytosol)

67. Phosphatidylserine syntase (n-C16:1) (rxn09209), EC 2.7.8.8
   L-Serine + CDP-1,2-dihexadec-9-enoylglycerol -> CMP + H+ + phosphatidylserine dihexadec-9-enoyl  (cytosol)

68. Phosphatidylserine decarboxylase (n-C16:1) (rxn09201), EC 4.1.1.65
   2 H+ + phosphatidylserine dihexadec-9-enoyl <-> CO2 + phosphatidylethanolamine dihexadec-9enoyl  (cytosol)

69. Lysophospholipase L1 (2-acylglycerophosphotidate, n-C16:1) (periplasm) (rxn08800), EC 3.1.1.5
   H2O + 1-hexadec-9-enoyl-sn-glycerol 3-phosphate -> H+ + Glycerol-3-phosphate + hexadecenoate  (cytosol)

70. glycerol-3-phosphate acyltransferase (C18:0) (rxn08551), EC 2.3.1.15
   Glycerol-3-phosphate + Octadecanoyl-ACP -> ACP + 1-octadecanoyl-sn-glycerol 3-phosphate  (cytosol)

71. 1-octadecanoyl-sn-glycerol 3-phosphate O-acyltransferase (n-C18:0) (rxn08088), EC 2.3.1.51
   Octadecanoyl-ACP + 1-octadecanoyl-sn-glycerol 3-phosphate -> ACP + 1,2-dioctadecanoyl-sn-glycerol 3-phosphate  (cytosol)

72. CDP-diacylglycerol synthetase (n-C18:0) (rxn08311), EC 2.7.7.41
   CTP + 1,2-dioctadecanoyl-sn-glycerol 3-phosphate <-> PPi + CDP-1,2-dioctadecanoylglycerol  (cytosol)

73. Phosphatidylserine syntase (n-C18:0) (rxn09210), EC 2.7.8.8
   L-Serine + CDP-1,2-dioctadecanoylglycerol -> CMP + H+ + phosphatidylserine dioctadecanoyl  (cytosol)

74. Phosphatidylserine decarboxylase (n-C18:0) (rxn09202), EC 4.1.1.65
   2 H+ + phosphatidylserine dioctadecanoyl <-> CO2 + phosphatidylethanolamine dioctadecanoyl  (cytosol)

75. Lysophospholipase L1 (2-acylglycerophosphotidate, n-C18:0) (periplasm) (rxn08801), EC 3.1.1.5
   H2O + 1-octadecanoyl-sn-glycerol 3-phosphate -> H+ + Glycerol-3-phosphate + ocdca  (cytosol)

76. palmitoyl-glycerol-3-phosphate O-acyltransferase (rxn10202), EC 2.3.1.15
   Glycerol-3-phosphate + Palmitoyl-CoA -> CoA + 1-hexadecanoyl-sn-glycerol 3-phosphate  (cytosol)

77. palmitoyl-1-acylglycerol-3-phosphate O-acyltransferase (rxn10211), EC 2.3.1.51
   Palmitoyl-CoA + 1-hexadecanoyl-sn-glycerol 3-phosphate -> CoA + 1,2-dihexadecanoyl-sn-glycerol 3-phosphate  (cytosol)

78. myristoyl-glycerol-3-phosphate O-acyltransferase (rxn10203), EC 2.3.1.15
   Glycerol-3-phosphate + Myristoyl-CoA -> CoA + 1-tetradecanoyl-sn-glycerol 3-phosphate  (cytosol)

79. myristoyl-1-acylglycerol-3-phosphate O-acyltransferase (rxn10212), EC 2.3.1.51
   Myristoyl-CoA + 1-tetradecanoyl-sn-glycerol 3-phosphate -> CoA + 1,2-ditetradecanoyl-sn-glycerol 3-phosphate  (cytosol)

80. isoheptadecanoyl-glycerol-3-phosphate O-acyltransferase (rxn10205), EC 2.3.1.15
   Glycerol-3-phosphate + fa11coa -> CoA + 1-isoheptadecanoyl-sn-glycerol 3-phosphate  (cytosol)

81. isoheptadecanoyl-1-acylglycerol-3-phosphate O-acyltransferase (rxn10214), EC 2.3.1.51
   fa11coa + 1-isoheptadecanoyl-sn-glycerol 3-phosphate -> CoA + 1,2-diisoheptadecanoyl-sn-glycerol 3-phosphate  (cytosol)

82. isoheptadecanoyl-phosphatidate cytidylyltransferase (rxn10220), EC 2.7.7.41
   CTP + 1,2-diisoheptadecanoyl-sn-glycerol 3-phosphate <-> PPi + CDP-1,2-diisoheptadecanoylglycerol  (cytosol)

83. isoheptadecanoyl-CDPdiacylglycerol-serine O-phosphatidyltransferase (rxn10226), EC 2.7.8.8
   L-Serine + CDP-1,2-diisoheptadecanoylglycerol -> CMP + H+ + Diisoheptadecanoylphosphatidylserine  (cytosol)

84. anteisoheptadecanoyl-glycerol-3-phosphate O-acyltransferase (rxn10206), EC 2.3.1.15
   Glycerol-3-phosphate + fa12coa -> CoA + 1-anteisoheptadecanoyl-sn-glycerol 3-phosphate  (cytosol)

85. anteisoheptadecanoyl-1-acylglycerol-3-phosphate O-acyltransferase (rxn10215), EC 2.3.1.51
   fa12coa + 1-anteisoheptadecanoyl-sn-glycerol 3-phosphate -> CoA + 1,2-dianteisoheptadecanoyl-sn-glycerol 3-phosphate  (cytosol)

86. anteisoheptadecanoyl-phosphatidate cytidylyltransferase (rxn10221), EC 2.7.7.41
   CTP + 1,2-dianteisoheptadecanoyl-sn-glycerol 3-phosphate <-> PPi + CDP-1,2-dianteisoheptadecanoylglycerol  (cytosol)

87. anteisoheptadecanoyl-CDPdiacylglycerol-serine O-phosphatidyltransferase (rxn10227), EC 2.7.8.8
   L-Serine + CDP-1,2-dianteisoheptadecanoylglycerol -> CMP + H+ + Dianteisoheptadecanoylphosphatidylserine  (cytosol)

88. isotetradecanoyl-glycerol-3-phosphate O-acyltransferase (rxn10207), EC 2.3.1.15
   Glycerol-3-phosphate + fa1coa -> CoA + 1-isotetradecanoyl-sn-glycerol 3-phosphate  (cytosol)

89. isotetradecanoyl-1-acylglycerol-3-phosphate O-acyltransferase (rxn10216), EC 2.3.1.51
   fa1coa + 1-isotetradecanoyl-sn-glycerol 3-phosphate -> CoA + 1,2-diisotetradecanoyl-sn-glycerol 3-phosphate  (cytosol)

90. isotetradecanoyl-phosphatidate cytidylyltransferase (rxn10222), EC 2.7.7.41
   CTP + 1,2-diisotetradecanoyl-sn-glycerol 3-phosphate <-> PPi + CDP-1,2-diisotetradecanoylglycerol  (cytosol)

91. isotetradecanoyl-CDPdiacylglycerol-serine O-phosphatidyltransferase (rxn10228), EC 2.7.8.8
   L-Serine + CDP-1,2-diisotetradecanoylglycerol -> CMP + H+ + Diisotetradecanoylphosphatidylserine  (cytosol)

92. isopentadecanoyl-glycerol-3-phosphate O-acyltransferase (rxn10208), EC 2.3.1.15
   Glycerol-3-phosphate + fa3coa -> CoA + 1-isopentadecanoyl-sn-glycerol 3-phosphate  (cytosol)

93. isopentadecanoyl-1-acylglycerol-3-phosphate O-acyltransferase (rxn10217), EC 2.3.1.51
   fa3coa + 1-isopentadecanoyl-sn-glycerol 3-phosphate -> CoA + 1,2-diisopentadecanoyl-sn-glycerol 3-phosphate  (cytosol)

94. isopentadecanoyl-phosphatidate cytidylyltransferase (rxn10223), EC 2.7.7.41
   CTP + 1,2-diisopentadecanoyl-sn-glycerol 3-phosphate <-> PPi + CDP-1,2-diisopentadecanoylglycerol  (cytosol)

95. isopentadecanoyl-CDPdiacylglycerol-serine O-phosphatidyltransferase (rxn10229), EC 2.7.8.8
   L-Serine + CDP-1,2-diisopentadecanoylglycerol -> CMP + H+ + Diisopentadecanoylphosphatidylserine  (cytosol)

96. anteisopentadecanoyl-glycerol-3-phosphate O-acyltransferase (rxn10209), EC 2.3.1.15
   Glycerol-3-phosphate + fa4coa -> CoA + 1-anteisopentadecanoyl-sn-glycerol 3-phosphate  (cytosol)

97. anteisopentadecanoyl-1-acylglycerol-3-phosphate O-acyltransferase (rxn10218), EC 2.3.1.51
   fa4coa + 1-anteisopentadecanoyl-sn-glycerol 3-phosphate -> CoA + 1,2-dianteisopentadecanoyl-sn-glycerol 3-phosphate  (cytosol)

98. anteisopentadecanoyl-phosphatidate cytidylyltransferase (rxn10224), EC 2.7.7.41
   CTP + 1,2-dianteisopentadecanoyl-sn-glycerol 3-phosphate <-> PPi + CDP-1,2-dianteisopentadecanoylglycerol  (cytosol)

99. anteisopentadecanoyl-CDPdiacylglycerol-serine O-phosphatidyltransferase (rxn10230), EC 2.7.8.8
   L-Serine + CDP-1,2-dianteisopentadecanoylglycerol -> CMP + H+ + Dianteisopentadecanoylphosphatidylserine  (cytosol)

100. isohexadecanoyl-glycerol-3-phosphate O-acyltransferase (rxn10210), EC 2.3.1.15
   Glycerol-3-phosphate + fa6coa -> CoA + 1-isohexadecanoyl-sn-glycerol 3-phosphate  (cytosol)

101. isohexadecanoyl-1-acylglycerol-3-phosphate O-acyltransferase (rxn10219), EC 2.3.1.51
   fa6coa + 1-isohexadecanoyl-sn-glycerol 3-phosphate -> CoA + 1,2-diisohexadecanoyl-sn-glycerol 3-phosphate  (cytosol)

102. isohexadecanoyl-phosphatidate cytidylyltransferase (rxn10225), EC 2.7.7.41
   CTP + 1,2-diisohexadecanoyl-sn-glycerol 3-phosphate <-> PPi + CDP-1,2-diisohexadecanoylglycerol  (cytosol)

103. isohexadecanoyl-CDPdiacylglycerol-serine O-phosphatidyltransferase (rxn10231), EC 2.7.8.8
   L-Serine + CDP-1,2-diisohexadecanoylglycerol -> CMP + H+ + Diisohexadecanoylphosphatidylserine  (cytosol)

104. fatty-acid-CoA ligase (octadecanoate transport via vectoral Co-A coupling) (rxn08454), EC 6.2.1.3
   ATP + CoA + H+ + ocdca -> PPi + AMP + strcoa  (cytosol)

105. stearoyl-1-acylglycerol-3-phosphate O-acyltransferase (rxn10213), EC 2.3.1.51
   strcoa + 1-octadecanoyl-sn-glycerol 3-phosphate -> CoA + 1,2-dioctadecanoyl-sn-glycerol 3-phosphate  (cytosol)

106. fatty-acid-CoA ligase (hexadecenoate transport via vectoral Co-A coupling) (rxn08453), EC 6.2.1.3
   ATP + CoA + H+ + hexadecenoate -> PPi + AMP + Hexadecenoyl-CoA  (cytosol)

107. fatty-acid-CoA ligase (octadecenoate transport via vectoral Co-A coupling) (rxn08455), EC 6.2.1.3
   ATP + CoA + H+ + octadecenoate -> PPi + AMP + Octadecenoyl-CoA  (cytosol)

108. Lysophospholipase L1 (2-acylglycerophosphotidate, n-C14:1) (periplasm) (rxn08798), EC 3.1.1.5
   H2O + 1-tetradec-7-enoyl-sn-glycerol 3-phosphate -> H+ + Glycerol-3-phosphate + tetradecenoate  (cytosol)

109. fatty-acid-CoA ligase (tetradecenoate transport via vectoral Co-A coupling) (rxn08451), EC 6.2.1.3
   ATP + CoA + H+ + tetradecenoate -> PPi + AMP + Tetradecenoyl-CoA  (cytosol)

110. CDP-diacylglycerol synthetase (n-C18:1) (rxn08312), EC 2.7.7.41
   CTP + 1,2-dioctadec-11-enoyl-sn-glycerol 3-phosphate <-> PPi + CDP-1,2-dioctadec-11-enoylglycerol  (cytosol)

111. Phosphatidylserine syntase (n-C18:1) (rxn09211), EC 2.7.8.8
   L-Serine + CDP-1,2-dioctadec-11-enoylglycerol -> CMP + H+ + phosphatidylserine dioctadec-11-enoyl  (cytosol)

112. Phosphatidylserine decarboxylase (n-C18:1) (rxn09203), EC 4.1.1.65
   2 H+ + phosphatidylserine dioctadec-11-enoyl <-> CO2 + phosphatidylethanolamine dioctadec-11-enoyl  (cytosol)

113. CDP-diacylglycerol synthetase (n-C14:1) (rxn08308), EC 2.7.7.41
   CTP + 1,2-ditetradec-7-enoyl-sn-glycerol 3-phosphate <-> PPi + CDP-1,2-ditetradec-7-enoylglycerol  (cytosol)

114. Phosphatidylserine syntase (n-C14:1) (rxn09207), EC 2.7.8.8
   L-Serine + CDP-1,2-ditetradec-7-enoylglycerol -> CMP + H+ + phosphatidylserine ditetradec-7-enoyl  (cytosol)

115. Phosphatidylserine decarboxylase (n-C14:1) (rxn09199), EC 4.1.1.65
   2 H+ + phosphatidylserine ditetradec-7-enoyl <-> CO2 + phosphatidylethanolamine ditetradec-7-enoyl  (cytosol)

116. 1-tetradecanoyl-sn-glycerol 3-phosphate O-acyltransferase (n-C12:0) (rxn08083), EC 2.3.1.51
   Dodecanoyl-ACP + 1-dodecanoyl-sn-glycerol 3-phosphate -> ACP + 1,2-didodecanoyl-sn-glycerol 3-phosphate  (cytosol)

117. CDP-diacylglycerol synthetase (n-C12:0) (rxn08306), EC 2.7.7.41
   CTP + 1,2-didodecanoyl-sn-glycerol 3-phosphate <-> PPi + CDP-1,2-didodecanoylglycerol  (cytosol)

118. Phosphatidylserine syntase (n-C12:0) (rxn09205), EC 2.7.8.8
   L-Serine + CDP-1,2-didodecanoylglycerol -> CMP + H+ + phosphatidylserine didodecanoyl  (cytosol)

119. Phosphatidylserine decarboxylase (n-C12:0) (rxn09197), EC 4.1.1.65
   2 H+ + phosphatidylserine didodecanoyl <-> CO2 + phosphatidylethanolamine didodecanoyl  (cytosol)

120. Lysophospholipase L1 (2-acylglycerophosphotidate, n-C12:0) (periplasm) (rxn08796), EC 3.1.1.5
   H2O + 1-dodecanoyl-sn-glycerol 3-phosphate -> H+ + Glycerol-3-phosphate + ddca  (cytosol)

121. fatty-acid-CoA ligase (dodecanoate transport via vectoral Co-A coupling) (rxn08449), EC 6.2.1.3
   ATP + CoA + H+ + ddca -> PPi + AMP + Lauroyl-CoA  (cytosol)

122. Glycerone phosphate phosphohydrolase (alkaline optimum) (rxn00743), EC 3.1.3.1
   H2O + Glycerone-phosphate -> Phosphate + H+ + Glycerone  (cytosol)

123. sn-Glycero-3-phospho-1-inositol glycerophosphohydrolase (rxn00889), EC 3.1.4.44, 3.1.4.46
   H2O + sn-glycero-3-Phospho-1-inositol -> Glycerol-3-phosphate + L-Inositol  (cytosol)

124. Phenol sulfate sulfohydrolase (rxn00925), EC 3.1.6.1
   H2O + Arylsulfate -> Sulfate + H+ + Phenol  (cytosol)

125. Cystathionine L-homocysteine-lyase (deaminating) (rxn00950), EC 4.4.1.8
   H2O + Cystathionine <-> NH3 + Pyruvate + Homocysteine  (cytosol)

126. 2-Acetolactate pyruvate-lyase (carboxylating) (rxn02185), EC 2.2.1.6
   TPP + ALCTT <-> Pyruvate + 2-Hydroxyethyl-ThPP  (cytosol)

127. rxn05938, EC 1.2.7.1
   CoA + Pyruvate + Oxidizedferredoxin -> CO2 + Acetyl-CoA + H+ + Reducedferredoxin  (cytosol)

128. L-Glutamate:ferredoxin oxidoreductase (transaminating) (rxn05760), EC 1.4.7.1
   2 L-Glutamate + Oxidizedferredoxin <-> 2-Oxoglutarate + L-Glutamine + 2 H+ + Reducedferredoxin  (cytosol)

129. 4-Hydroxy-L-glutamate:2-oxoglutarate aminotransferase (rxn02339), EC 2.6.1.23, 2.6.1.1
   2-Oxoglutarate + 4-Hydroxy-L-glutamate <-> L-Glutamate + 4-Hydroxy-2-oxoglutarate  (cytosol)

130. 10-Formyltetrahydrofolate:L-glutamate ligase (ADP-forming) (rxn01210), EC 6.3.2.12, 6.3.2.17
   ATP + L-Glutamate + 10-Formyltetrahydrofolate -> ADP + Phosphate + H+ + 10-Formyl-THF-L-glutamate  (cytosol)

131. 10-Formyltetrahydrofolyl L-glutamate:L-glutamate gamma-ligase (rxn06882), EC 6.3.2.17
   ATP + L-Glutamate + 10-Formyl-THF-L-glutamate -> ADP + Phosphate + H+ + 10-Formyl-THF-polyglutamate  (cytosol)

132. Oxalosuccinate:NADP+ oxidoreductase (decarboxylating) (rxn05794), EC 1.1.1.42
   NADPH + CO2 + 2-Oxoglutarate -> NADP + 2 H+ + Oxalosuccinate  (cytosol)

133. 2-oxoglutarate synthase (rev) (rxn05939), EC 1.2.7.3
   CO2 + H+ + Succinyl-CoA + Reducedferredoxin <-> CoA + 2-Oxoglutarate + Oxidizedferredoxin  (cytosol)

134. rxn11732, EC 1.1.1.95
   NADH + 2-Oxoglutarate + H+ -> NAD + 2-Hydroxyglutarate  (cytosol)

135. Reduced ferredoxin:H+ oxidoreductase (rxn05759), EC 1.12.7.2
   2 Oxidizedferredoxin + H2 -> 2 H+ + 2 Reducedferredoxin  (cytosol)

136. Ferredoxin:NADP+ oxidoreductase (rxn05937), EC 1.18.1.2
   NADP + H+ + Reducedferredoxin <-> NADPH + Oxidizedferredoxin  (cytosol)

137. 2-oxobutanoate:ferredoxin 2-oxidoreductase (CoA-propionylating) (rxn05940), EC 1.2.7.1, 1.2.7.2
   CoA + 2-Oxobutyrate + Oxidizedferredoxin <-> CO2 + H+ + Propionyl-CoA + Reducedferredoxin  (cytosol)

138. 3-(indol-3-yl)pyruvate:ferredoxin oxidoreductase (rxn07193), EC 1.2.7.8
   CO2 + H+ + S-2-(Indol-3-yl)acetyl-CoA + Reducedferredoxin -> CoA + Indolepyruvate + Oxidizedferredoxin  (cytosol)

139. Phosphoenolpyruvate:protein-L-histidine N-pros-phosphotransferase (rxn06200), EC 2.7.3.9
   Pyruvate + H+ + Protein N-pros-phosphohistidine -> Phosphoenolpyruvate + Protein histidine  (cytosol)

140. UTP:pyruvate O2-phosphotransferase (rxn00460), EC 2.7.1.40
   UDP + Phosphoenolpyruvate -> Pyruvate + UTP  (cytosol)

141. 4-oxalcitromalate aldolase (rxn12707), EC 4.1.3.17
   4-oxalcitromalate <-> Pyruvate + Oxaloacetate  (cytosol)

142. Hypothetical enzyme (rxn13147)
   H2O + Pyruvate + Glyceraldehyde3-phosphate -> Phosphate + CO2 + 1-Deoxy-D-xylulose  (cytosol)

143. thiazole synthesis from xylulose (rxn10816)
   L-Tyrosine + L-Cysteine + 1-Deoxy-D-xylulose -> H2O + CO2 + NH3 + Pyruvate + 2 H+ + 4-Methyl-5--2-hydroxyethyl-thiazole + 4-Hydroxy-benzylalcohol  (cytosol)

144. rxn90005, EC 2.7.1.40
   Pyruvate + TTP <-> Phosphoenolpyruvate + dTDP  (cytosol)

145. 4-hydroxy-benzyl-alcohol dehydrogenase (rxn12239)
   NAD + 4-Hydroxy-benzylalcohol <-> NADH + H+ + p-Hydroxybenzaldehyde  (cytosol)